Exopolysaccharide biosynthesis - Pelagovum pacificum
KEGG pathway ppaf00543
Organism: Pelagovum pacificum (Prokaryotes > Bacteria > Alphaproteobacteria > Pelagovum)
Projected from a reference pathway through KEGG orthologs, so not all of it need apply to this organism.
Class: Metabolism > Glycan biosynthesis and metabolism

Genes
* I8N54_07870: MBOAT family protein [K19294]
* cysE (I8N54_10340): serine O-acetyltransferase [K00640; EC 2.3.1.30]
* I8N54_15890: polysaccharide pyruvyl transferase family protein [K13665]
* I8N54_18360: sugar transferase [K16566]
* I8N54_14155: glycosyltransferase family 2 protein [K16557; EC 2.4.-.-]
* I8N54_14145: glycosyltransferase family 1 protein [K16558; EC 2.-.-.-]
* I8N54_14150: glycosyltransferase family 2 protein [K16556; EC 2.4.-.-]
* I8N54_14140: acyltransferase [K16568]
* I8N54_14120: glycosyltransferase family 2 protein [K16555; EC 2.4.-.-]
